Pathway: Alanine, aspartate and glutamate metabolism - Kribbella sp. CA-293567
KEGG pathway kri00250
Organism: Kribbella sp. CA-293567 (Prokaryotes > Bacteria > Actinomycetota > Kribbella)
Projected from a reference pathway through KEGG orthologs, so not all of it need apply to this organism.
Only part of this genome's gene assignments is listed here.
Class: Metabolism > Amino acid metabolism

Reactions
* L-Glutamate <=> Ammonia + 2-Oxoglutarate. L-Glutamate + NADP+ + H2O <=> 2-Oxoglutarate + Ammonia + NADPH + H+ (R00248, EC 1.4.1.13). Catalysed by glutamate synthase (NADPH) large chain: gltB (OX958_20705).
* L-Glutamine + 2-Oxoglutarate => L-Glutamate. 2 L-Glutamate + NADP+ <=> L-Glutamine + 2-Oxoglutarate + NADPH + H+ (R00114, EC 1.4.1.13). Catalysed by glutamate synthase (NADPH) large chain: gltB.
* L-Glutamate => L-Glutamine. ATP + L-Glutamate + Ammonia <=> ADP + Orthophosphate + L-Glutamine (R00253, EC 6.3.1.2). Catalysed by glutamine synthetase: OX958_29910.
* L-Glutamine => Ammonia + L-Glutamate. L-Glutamine + H2O <=> L-Glutamate + Ammonia (R00256, EC 3.5.1.2, 6.3.5.5). Catalysed by carbamoyl-phosphate synthase large subunit: carB (OX958_14935); carbamoyl-phosphate synthase small subunit: carA (OX958_14930); phosphoribosylformylglycinamidine synthase subunit PurQ / glutaminase: purQ (OX958_03780).
* L-Glutamine => Carbamoyl phosphate. 2 ATP + L-Glutamine + HCO3- + H2O <=> 2 ADP + Orthophosphate + L-Glutamate + Carbamoyl phosphate (R00575, EC 6.3.5.5). Catalysed by carbamoyl-phosphate synthase large subunit: carB; carbamoyl-phosphate synthase small subunit: carA.
* L-Glutamine => D-Glucosamine 6-phosphate. L-Glutamine + D-Fructose 6-phosphate <=> L-Glutamate + D-Glucosamine 6-phosphate (R00768, EC 2.6.1.16). Catalysed by glutamine---fructose-6-phosphate transaminase (isomerizing): glmS (OX958_11700).
* L-Glutamine => 5-Phosphoribosylamine. 5-Phosphoribosylamine + Diphosphate + L-Glutamate <=> L-Glutamine + 5-Phospho-alpha-D-ribose 1-diphosphate + H2O (R01072, EC 2.4.2.14). Catalysed by amidophosphoribosyltransferase: purF (OX958_33470).
* (S)-1-Pyrroline-5-carboxylate <=> L-Glutamate. (S)-1-Pyrroline-5-carboxylate + NAD+ + 2 H2O <=> L-Glutamate + NADH + H+ (R00707, EC 1.2.1.88). Catalysed by 1-pyrroline-5-carboxylate dehydrogenase: pruA (OX958_28605).
* (S)-1-Pyrroline-5-carboxylate <=> L-Glutamate. (S)-1-Pyrroline-5-carboxylate + NADP+ + 2 H2O <=> L-Glutamate + NADPH + H+ (R00708, EC 1.2.1.88). Catalysed by 1-pyrroline-5-carboxylate dehydrogenase: pruA.
* Pyruvate => L-Alanine. L-Alanine + NAD+ + H2O <=> Pyruvate + Ammonia + NADH + H+ (R00396, EC 1.4.1.1). Catalysed by alanine dehydrogenase: ald (OX958_11235).
* L-Aspartate <=> Oxaloacetate. L-Aspartate + 2-Oxoglutarate <=> Oxaloacetate + L-Glutamate (R00355, EC 2.6.1.1). Catalysed by aspartate aminotransferase: OX958_05915.
* L-Aspartate <=> L-Asparagine. ATP + L-Aspartate + L-Glutamine + H2O <=> AMP + Diphosphate + L-Asparagine + L-Glutamate (R00578, EC 6.3.5.4). Catalysed by asparagine synthase (glutamine-hydrolysing): asnB (OX958_35210).
* N6-(1,2-Dicarboxyethyl)-AMP => Fumarate. N6-(1,2-Dicarboxyethyl)-AMP <=> Fumarate + AMP (R01083, EC 4.3.2.2). Catalysed by adenylosuccinate lyase: purB (OX958_03715), purB (OX958_31375).
* L-Aspartate => N-(L-Arginino)succinate. ATP + L-Citrulline + L-Aspartate <=> AMP + Diphosphate + N-(L-Arginino)succinate (R01954, EC 6.3.4.5). Catalysed by argininosuccinate synthase: argG (OX958_30350).
* N-(L-Arginino)succinate => Fumarate. N-(L-Arginino)succinate <=> Fumarate + L-Arginine (R01086, EC 4.3.2.1). Catalysed by argininosuccinate lyase: argH (OX958_11085).
